MapMan bin: Protein homeostasis > ubiquitin-proteasome system > ubiquitin-fold protein conjugation > Cullin-based ubiquitylation complexes > SKP1-CUL1-FBX (SCF) E3 ubiquitin ligase complexes > F-BOX substrate adaptor activities > substrate adaptor (EDL)
Species: Durio zibethinus
Database: MapMan bin assignment (PLAZA 5.0)
Identifier: 19.2.2.8.1.4.2
Parent bin: Protein homeostasis > ubiquitin-proteasome system > ubiquitin-fold protein conjugation > Cullin-based ubiquitylation complexes > SKP1-CUL1-FBX (SCF) E3 ubiquitin ligase complexes > F-BOX substrate adaptor activities

Genes assigned to this bin (4):
Duzib147G0526, Duzib138G0181, Duzib187G0279, Duzib264G0540
